Gibberellin signaling

Organism: Cucumis melo
Source: Plant Reactome R-CML-5679411; GO: gibberellin mediated signaling pathway (GO:0010476)

Inferred computationally, by protein orthology, from the curated rice pathway; names of forms and residue numbers follow that pathway's proteins.

Part of: Hormone signaling, transport, and metabolism

Steps (the source gives no order; links and order are inferred where one step's product is used by another):

(1) GID1 binds GA4
Equation: GA4 [cytosol] + Homologues of GID1 (LOC_Os05g33730) [cytosol] => GA-GID1 complex [nucleoplasm]
Where:
  GA4 = gibberellin A4
  Homologues of GID1 (LOC_Os05g33730) = any of LOC103492211, LOC103492714
  GA-GID1 complex = complex of GA4, Homologues of GID1 (LOC_Os05g33730)
Next: step 3, step 2

(2) Transport of GA-GID1 complex to nucleus
Equation: GA-GID1 complex => GA-GID1 complex
Takes place in: nucleoplasm
Next: step 3

(3) GA-GID1 complex binds SLR1/DELLA like
Equation: GA-GID1 complex + LOC103504555 => GID1-GA-DELLA complex
Takes place in: nucleoplasm
Where:
  GID1-GA-DELLA complex = complex of GA-GID1 complex, LOC103504555

(4) GID1-GA-DELLA/SLR1/GID2 polyubiquitination and degradation
Equation: GID1-GA-DELLA/SLR1/ GID2 [nucleoplasm] => polyubquitination and proteosomal degradation of DELLA/SLR1
Where:
  GID1-GA-DELLA/SLR1/ GID2 = complex of GID1-GA-DELLA complex, Ghost homologue of GID 2 (LOC_Os02g36974)

(5) IDD-like-regulated transcription
Equation: IDD like => IDD induced transcription
Takes place in: nucleoplasm
Positive regulators: LOC103504555
Where:
  IDD like = any of LOC103487955, LOC103500721, LOC103499101, Homologues of IDD like (LOC_Os08g36390)
  Homologues of IDD like (LOC_Os08g36390) = any of LOC103504552, LOC103493520, LOC103504214

(6) PIF-like-regulated transcription
Equation: MELO3C026410.2 => PIF regulated transcription
Takes place in: nucleoplasm

(7) BZR/BES-regulated transcription
Equation: BZR/BES => BZR regulated transcription
Takes place in: nucleoplasm
Inhibitors (-): LOC103504555
Where:
  BZR/BES = any of Homologues of BES like (LOC_Os07g39220), LOC103492943
  Homologues of BES like (LOC_Os07g39220) = any of LOC103485023, MELO3C010925.2

Members (13): LOC103485023, LOC103487955, LOC103492211, LOC103492714, LOC103492943, LOC103493520, LOC103499101, LOC103500721, LOC103504214, LOC103504552, LOC103504555, MELO3C010925.2, MELO3C026410.2